Sphingobium phenoxybenzoativorans Tas13

Carbohydrate-active enzymes of this genome, by CAZy family (locus or protein name [GenBank protein]).
Taxonomy ID: 1592790
Lineage: cellular organisms; Bacteria; Pseudomonadati; Pseudomonadota; Alphaproteobacteria; Sphingomonadales; Sphingobiaceae; Sphingobium
Glycoside Hydrolases (GH) in 38 proteins; GlycosylTransferases (GT) in 49 proteins; Carbohydrate Esterases (CE) in 1 proteins; Carbohydrate-Binding Modules (CBM) in 2 proteins

GH3 (4): KFK14_15625 (NagZ) [QUT04478.1]; KFK14_01970 [QUT06275.1]; KFK14_01985 [QUT06278.1]; KFK14_06120 [QUT07000.1]
GH5 (2): KFK14_18035 [QUT04904.1]; KFK14_18075 [QUT04912.1]
GH13 (1): KFK14_12220 [QUT03915.1]
GH15 (1): KFK14_18370 [QUT08345.1]
GH16 (4): KFK14_22400 [QUT05665.1]; KFK14_17645 [QUT04837.1]; KFK14_22275 [QUT05644.1]; KFK14_22270 [QUT05643.1]
GH18+CE4+GT2 (1): KFK14_10265 [QUT07726.1]
GH19 (1): KFK14_17740 [QUT04854.1]
GH23 (7): KFK14_19330 [QUT05129.1]; KFK14_07530 [QUT07250.1]; KFK14_21355 [QUT08397.1]; KFK14_13675 [QUT04183.1]; KFK14_18975 [QUT05072.1]; KFK14_23350 [QUT05834.1]; KFK14_14530 [QUT08268.1]
GH25 (1): KFK14_14390 [QUT04271.1]
GH37 (1): KFK14_06715 (TreF) [QUT07109.1]
GH92 (1): KFK14_18770 [QUT05035.1]
GH102 (1): KFK14_00035 [QUT08003.1]
GH103 (1): KFK14_12145 [QUT08243.1]
GH108 (2): KFK14_12980 [QUT04061.1]; KFK14_09220 [QUT07552.1]
GH130 (2): KFK14_19260 [QUT05119.1]; KFK14_19265 [QUT05120.1]
GH186 (1): KFK14_23325 [QUT08423.1]
GHnc (3): KFK14_07035 [QUT07163.1]; KFK14_09560 [QUT07611.1]; KFK14_21035 [QUT08389.1]
GT2 (12): KFK14_13850 [QUT04215.1]; KFK14_22490 [QUT05683.1]; KFK14_14900 [QUT04351.1]; KFK14_03475 [QUT06535.1]; KFK14_22500 [QUT05685.1]; KFK14_15405 [QUT04441.1]; KFK14_22505 [QUT05686.1]; KFK14_22455 [QUT05676.1]; KFK14_22485 [QUT05682.1]; KFK14_14775 [QUT04338.1]; KFK14_23330 (MdoH) [QUT05830.1]; KFK14_22480 [QUT05681.1]
GT2+GT4 (1): KFK14_22415 [QUT05668.1]
GT4 (12): KFK14_22420 [QUT05669.1]; KFK14_19270 [QUT05121.1]; KFK14_10075 [QUT07695.1]; KFK14_15060 [QUT04381.1]; KFK14_17495 [QUT04811.1]; KFK14_13170 [QUT04097.1]; KFK14_22410 [QUT05667.1]; KFK14_09175 [QUT07544.1]; KFK14_14320 [QUT04257.1]; KFK14_22565 [QUT05696.1]; KFK14_02215 [QUT06318.1]; KFK14_18515 [QUT04991.1]
GT4+GT26 (1): KFK14_15130 [QUT04395.1]
GT5 (1): KFK14_04250 (GlgA) [QUT06666.1]
GT8 (1): KFK14_22360 [QUT05661.1]
GT14 (1): KFK14_22530 [QUT05691.1]
GT20 (1): KFK14_18365 [QUT04964.1]
GT28 (1): KFK14_15525 (MurG) [QUT04460.1]
GT35 (1): KFK14_04235 [QUT06663.1]
GT51 (5): KFK14_15290 [QUT04420.1]; KFK14_00750 (PbpC) [QUT06066.1]; KFK14_13830 (MtgA) [QUT04212.1]; KFK14_00950 [QUT06097.1]; KFK14_23645 [QUT05886.1]
GT70 (1): KFK14_12210 [QUT03913.1]
GT84+GH189+GH94 (1): KFK14_21020 [QUT05422.1]
GT107 (1): KFK14_15070 [QUT04383.1]
GT119 (2): KFK14_07845 (RodA) [QUT07307.1]; KFK14_15530 [QUT08290.1]
GT121 (1): KFK14_18520 [QUT04992.1]
GTnc (3): KFK14_20295 [QUT05308.1]; KFK14_14760 [QUT04336.1]; KFK14_14925 [QUT04356.1]
CBM48+GH13 (2): KFK14_04255 (GlgX) [QUT08109.1]; KFK14_04240 (GlgB) [QUT06664.1]